L-valine biosynthesis in Melaminivora suipulveris

Class: Amino-acid biosynthesis. Proteins placed by automatic annotation (unreviewed entries).

Sub-pathway: L-valine from pyruvate
Step 1 of 4: acetolactate synthase (EC 2.2.1.6). Genes: C6568_01330 (A0A2R3Q8F8), ilvB (C6568_01335, A0A2R3QGI9)
  2 pyruvate + H(+) = (2S)-2-acetolactate + CO2 [RHEA:25249]
Step 2 of 4: ketol-acid reductoisomerase (NADP(+)) (EC 1.1.1.86); ketol-acid reductoisomerase [NAD(P)(+)] (EC 1.1.1.383). Genes: ilvC (C6568_01325, A0A2R3Q8F3)
  (2R)-2,3-dihydroxy-3-methylbutanoate + NADP(+) = (2S)-2-acetolactate + NADPH + H(+) [RHEA:22068]
  (2R,3R)-2,3-dihydroxy-3-methylpentanoate + NADP(+) = (S)-2-ethyl-2-hydroxy-3-oxobutanoate + NADPH + H(+) [RHEA:13493]
Step 3 of 4: dihydroxy-acid dehydratase (EC 4.2.1.9). Genes: ilvD (C6568_02380, A0A2R3Q982)
  (2R)-2,3-dihydroxy-3-methylbutanoate = 3-methyl-2-oxobutanoate + H2O [RHEA:24809]
  (2R,3R)-2,3-dihydroxy-3-methylpentanoate = (S)-3-methyl-2-oxopentanoate + H2O [RHEA:27694]
Step 4 of 4: branched-chain-amino-acid transaminase (EC 2.6.1.42). Genes: ilvE (C6568_07995, A0A2R3QC24)
  L-isoleucine + 2-oxoglutarate = (S)-3-methyl-2-oxopentanoate + L-glutamate [RHEA:24801]
  L-valine + 2-oxoglutarate = 3-methyl-2-oxobutanoate + L-glutamate [RHEA:24813]
  L-leucine + 2-oxoglutarate = 4-methyl-2-oxopentanoate + L-glutamate [RHEA:18321]
